Organism: Aliidiomarina sanyensis. Proteins placed by automatic annotation (unreviewed entries).

Member: anhydro-N-acetylmuramic acid kinase (EC 2.7.1.170). Genes: anmK (CWE11_09390, A0A432WCF7)
  1,6-anhydro-N-acetyl-beta-muramate + ATP + H2O = N-acetyl-D-muramate 6-phosphate + ADP + H(+) [RHEA:24952]

Pathway: 1,6-anhydro-N-acetylmuramate degradation (amino-sugar metabolism) in Aliidiomarina sanyensis.
